Pyruvate metabolism in Lachnospiraceae nov ERR2221278
Subsystem of AGORA2 Lachnospiraceae nov ERR2221278, a genome-scale metabolic model of Lachnospiraceae nov ERR2221278, version 2.01. It holds 17 reactions and 62 genes.
Reactions are grouped by the subsystem they have in other AGORA2 strains.

1. aldehyde dehydrogenase (aminoacetaldehyde, nad[c]), EC 1.2.1.3
   Aminoacetaldehyde + H2O + NAD+ <-> Glycine + 2 H+ + NADH  (cytoplasm)
   Genes: ERR2221278.contigs.RAST.CDS.4773

2. acetaldehyde dehydrogenase (acetylating), EC 1.2.1.10
   Acetaldehyde + CoA + NAD+ <-> Acetyl-CoA + H+ + NADH  (cytoplasm)
   Genes: ERR2221278.contigs.RAST.CDS.4334

3. Acetyl-CoA:carbon-dioxide ligase (ADP-forming), EC 6.4.1.2
   Acetyl-CoA + Carboxybiotin-carboxyl-carrier protein -> Holocarboxylase (biotin covalent bound to Lys residue of apoC) + Malonyl-CoA  (cytoplasm)
   Genes: (ERR2221278.contigs.RAST.CDS.3784 or ERR2221278.contigs.RAST.CDS.4428) and ERR2221278.contigs.RAST.CDS.3784

4. Pyruvate-flavodoxin oxidoreductase (EC 1.2.7.-), EC 1.2.7.1
   Acetyl-CoA + CO2 + Reduced ferredoxin <-> CoA + Oxidized ferredoxin + H+ + Pyruvate  (cytoplasm)
   Genes: ERR2221278.contigs.RAST.CDS.1882 or ERR2221278.contigs.RAST.CDS.2975 or ERR2221278.contigs.RAST.CDS.1883 or ERR2221278.contigs.RAST.CDS.2972 or ERR2221278.contigs.RAST.CDS.2973 or ERR2221278.contigs.RAST.CDS.1883 or ERR2221278.contigs.RAST.CDS.1882 or ERR2221278.contigs.RAST.CDS.302

5. D-Lactate Dehydrogenase, EC 1.1.1.28
   D-lactate + NAD+ <-> H+ + NADH + Pyruvate  (cytoplasm)
   Genes: ERR2221278.contigs.RAST.CDS.2576 or ERR2221278.contigs.RAST.CDS.2044

6. pyruvate formate lyase, EC 2.3.1.54
   CoA + Pyruvate -> Acetyl-CoA + Formate  (cytoplasm)
   Genes: ERR2221278.contigs.RAST.CDS.4328 or ERR2221278.contigs.RAST.CDS.3149 or ERR2221278.contigs.RAST.CDS.4511 or ERR2221278.contigs.RAST.CDS.945 or ERR2221278.contigs.RAST.CDS.3091 or ERR2221278.contigs.RAST.CDS.1385 or ERR2221278.contigs.RAST.CDS.1386 or ERR2221278.contigs.RAST.CDS.2 or ERR2221278.contigs.RAST.CDS.1636 or ERR2221278.contigs.RAST.CDS.3471 or ERR2221278.contigs.RAST.CDS.875 or ERR2221278.contigs.RAST.CDS.1 or ERR2221278.contigs.RAST.CDS.419 or ERR2221278.contigs.RAST.CDS.3150 or ERR2221278.contigs.RAST.CDS.4239 or ERR2221278.contigs.RAST.CDS.4772 or ERR2221278.contigs.RAST.CDS.1209 or ERR2221278.contigs.RAST.CDS.944 or ERR2221278.contigs.RAST.CDS.1390 or ERR2221278.contigs.RAST.CDS.4329 or ERR2221278.contigs.RAST.CDS.3151 or ERR2221278.contigs.RAST.CDS.4770 or ERR2221278.contigs.RAST.CDS.4510 or ERR2221278.contigs.RAST.CDS.724 or ERR2221278.contigs.RAST.CDS.3470 or ERR2221278.contigs.RAST.CDS.4240 or ERR2221278.contigs.RAST.CDS.874 or ERR2221278.contigs.RAST.CDS.3092 or ERR2221278.contigs.RAST.CDS.418 or ERR2221278.contigs.RAST.CDS.1208

7. phosphotransacetylase, EC 2.3.1.8
   Acetyl-CoA + phosphate <-> Acetyl phosphate + CoA  (cytoplasm)
   Genes: ERR2221278.contigs.RAST.CDS.3817

8. acetate kinase, EC 2.7.2.1
   Acetate + ATP <-> Acetyl phosphate + ADP  (cytoplasm)
   Genes: ERR2221278.contigs.RAST.CDS.3816

9. alcohol dehydrogenase (glycerol), EC 1.1.1.1
   D-Glyceraldehyde + H+ + NADH <-> Glycerol + NAD+  (cytoplasm)
   Genes: ERR2221278.contigs.RAST.CDS.4334 or ERR2221278.contigs.RAST.CDS.4722 or ERR2221278.contigs.RAST.CDS.3215 or ERR2221278.contigs.RAST.CDS.3579 or ERR2221278.contigs.RAST.CDS.306 or ERR2221278.contigs.RAST.CDS.4188 or ERR2221278.contigs.RAST.CDS.1183 or ERR2221278.contigs.RAST.CDS.3932

10. alcohol dehydrogenase (butanol), EC 1.1.1.-
   butanol + NAD+ <-> Butanal + H+ + NADH  (cytoplasm)
   Genes: (ERR2221278.contigs.RAST.CDS.5130 or ERR2221278.contigs.RAST.CDS.4950) and unknown gene

11. Dihydroxyacetone phosphotransferase, EC 2.7.1.121
   glycerone + Phosphoenolpyruvate -> Dihydroxyacetone phosphate + Pyruvate  (cytoplasm)
   Genes: ERR2221278.contigs.RAST.CDS.457 or ERR2221278.contigs.RAST.CDS.457 or ERR2221278.contigs.RAST.CDS.458 or ERR2221278.contigs.RAST.CDS.459

12. Methylglyoxal Synthase, EC 4.2.3.3
   Dihydroxyacetone phosphate -> methylglyoxal + phosphate  (cytoplasm)
   Genes: ERR2221278.contigs.RAST.CDS.1377 or ERR2221278.contigs.RAST.CDS.776

13. Lactoylglutathione Lyase, EC 4.4.1.5
   Reduced glutathione + methylglyoxal -> (R)-S-lactoylglutathionate(1-)  (cytoplasm)
   Genes: ERR2221278.contigs.RAST.CDS.2468

14. Hydroxyacylglutathione Hydrolase, EC 3.1.2.6
   H2O + (R)-S-lactoylglutathionate(1-) -> Reduced glutathione + H+ + D-lactate  (cytoplasm)
   Genes: ERR2221278.contigs.RAST.CDS.4370

15. D-Lactate dehydrogenase irreversible, EC 1.1.2.4, 1.1.2.5
   2 Ferricytochrome c + D-lactate -> 2 Ferrocytochrome C + 2 H+ + Pyruvate  (cytoplasm)
   Genes: ERR2221278.contigs.RAST.CDS.2044 or ERR2221278.contigs.RAST.CDS.2576

16. D-lactate dehydrogenase, EC 1.1.2.4
   D-lactate + Ubiquinone-8 -> Pyruvate + Ubiquinol-8  (cytoplasm)
   Genes: ERR2221278.contigs.RAST.CDS.2044 or ERR2221278.contigs.RAST.CDS.2576

17. Malic Enzyme (NADP), EC 1.1.1.40
   L-malate + NADP+ -> CO2 + NADPH + Pyruvate  (cytoplasm)
   Genes: ERR2221278.contigs.RAST.CDS.4111 or ERR2221278.contigs.RAST.CDS.4777